EMBL GEMs Enterococcus hermanniensis DSM 17122: Oxidative Phosphorylation
Organism: Enterococcus hermanniensis DSM 17122
12 reactions and 9 genes.
The model file names no subsystems; reactions are grouped by the subsystem or pathway that their identifiers have in BiGG, VMH, KEGG or MetaCyc, so a group may be only a fragment of its pathway.

- ATP [cytosol] + H2O [cytosol] + Calcium [extracellular space] → ADP [cytosol] + Calcium [cytosol] + H+ [cytosol] + Phosphate [cytosol]. Calcium transport via ABC system (EC 3.6.3.8), encoded by WP_071856549.1.
- 4 H+ [cytosol] + 0.5 O2 [cytosol] + Ubiquinol-8 [cytosol] → H2O [cytosol] + Ubiquinone-8 [cytosol] + 4 H+ [periplasm]. Cytochrome oxidase bo3 (ubiquinol-8: 4 protons) (periplasm), no gene assigned.
- Glycerol 3-phosphate + Ubiquinone-8 → Dihydroxyacetone phosphate + Ubiquinol-8 in the cytosol. Glycerol-3-phosphate dehydrogenase (ubiquinone-8), encoded by WP_071857330.1.
- 2-Demethylmenaquinone 8 + Glycerol 3-phosphate → 2-Demethylmenaquinol 8 + Dihydroxyacetone phosphate in the cytosol. Glycerol-3-phosphate dehydrogenase (demethylmenaquinone-8) (EC 1.1.99.5), encoded by WP_071857330.1.
- Ubiquinone-8 [cytosol] + D-Glucose [periplasm] + H2O [periplasm] → Ubiquinol-8 [cytosol] + D-Gluconate [periplasm] + H+ [periplasm]. Glucose dehydrogenase (ubiquinone-8 as acceptor) (periplasm), no gene assigned.
- L-Lactate + Ubiquinone-8 → Pyruvate + Ubiquinol-8 in the cytosol. L-Lactate dehydrogenase (ubiquinone) (EC 1.1.2.3), no gene assigned.
- H+ + NADPH + Ubiquinone-8 → NADP+ + Ubiquinol-8 in the cytosol. NADPH Quinone Reductase (Ubiquinone-8), encoded by WP_071856610.1.
- H+ + NADPH + Ubiquinone → NADP+ + Ubiquinol in the cytosol. QRr, encoded by WP_071856679.1.
- FADH2 + Ubiquinone-8 → FAD + Ubiquinol-8 in the cytosol. Succinate dehyrdogenase, no gene assigned.
- H+ + NADPH + Oxidized thioredoxin → NADP+ + Reduced thioredoxin in the cytosol. Thioredoxin reductase (NADPH) (EC 1.8.1.9), encoded by WP_071856746.1 or WP_071857127.1 or WP_071857551.1 or WP_071857709.1 or WP_071857787.1.
- Glycerol 3-phosphate + Menaquinone 8 → Dihydroxyacetone phosphate + Menaquinol 8 in the cytosol. Glycerol-3-phosphate dehydrogenase (menaquinone-8), encoded by WP_071857330.1.
- 2 H+ [cytosol] + Menaquinol 8 [cytosol] + Nitrate [cytosol] → H2O [cytosol] + Menaquinone 8 [cytosol] + Nitrite [cytosol] + 2 H+ [periplasm]. Nitrate reductase (Menaquinol-8) (periplasm), no gene assigned.

Genes: WP_071856549.1, WP_071857330.1, WP_071856610.1, WP_071856679.1, WP_071856746.1, WP_071857127.1, WP_071857551.1, WP_071857709.1, WP_071857787.1